Threonine biosynthesis in Magnetospira QH-2

Genome GCF_000968135.1 (Alphaproteobacteria); 2 of 3 orthologous groups present.

- SrkA, Homoserine kinase (COG2334; EC 2.7.1.39): MGMAQ_RS00780 (WP_046020025.1, 540 aa), MGMAQ_RS14650 (WP_046022129.1, 321 aa)
  L-homoserine + ATP = O-phospho-L-homoserine + ADP + H(+)
- ThrC, Threonine synthase (COG0498; EC 4.2.3.1): MGMAQ_RS13475 (WP_046021948.1, 468 aa)
  O-phospho-L-homoserine + H2O = L-threonine + phosphate
Not found in this genome: ThrB (COG0083)
